A KEGG organism pathway
Organism: Bartonella apihabitans (Prokaryotes > Bacteria > Alphaproteobacteria > Bartonella)
Genes are placed on KEGG's reference pathway by orthology. The organism may not use every step.

[Reactions]
UDP-glucose <=> UDP-glucuronate. UDP-glucose + H2O + 2 NAD+ <=> UDP-glucuronate + 2 NADH + 2 H+ (R00286, EC 1.1.1.22). Catalysed by UDPglucose 6-dehydrogenase: BBC0178_015450.
D-Glucose 1-phosphate => UDP-glucose. UTP + D-Glucose 1-phosphate <=> Diphosphate + UDP-glucose (R00289, EC 2.7.7.9). Catalysed by UTP--glucose-1-phosphate uridylyltransferase: BBC0178_005880.
2,5-Dioxopentanoate => 2-Oxoglutarate. 2,5-Dioxopentanoate + NADP+ + H2O <=> 2-Oxoglutarate + NADPH + H+ (R00264, EC 1.2.1.26). Catalysed by 2,5-dioxopentanoate dehydrogenase: BBC0178_012580.
D-Ribulose 5-phosphate <=> D-Xylulose 5-phosphate (R01529, EC 5.1.3.1). Catalysed by ribulose-phosphate 3-epimerase: BBC0178_012820.

Name of this pathway: Pentose and glucuronate interconversions - Bartonella apihabitans
KEGG pathway bapa00040
Class: Metabolism > Carbohydrate metabolism
